EMBL GEMs Hymenobacter gelipurpurascens DSM 11116: Purine and Pyrimidine Biosynthesis
Organism: Hymenobacter gelipurpurascens DSM 11116
24 reactions and 22 genes.
The model file names no subsystems; reactions are grouped by the subsystem or pathway that their identifiers have in BiGG, VMH, KEGG or MetaCyc, so a group may be only a fragment of its pathway.

- L-Aspartate + GTP + IMP => N6-(1,2-Dicarboxyethyl)-AMP + GDP + 2 H+ + Phosphate in the cytosol. Adenylosuccinate synthase (EC 6.3.4.4), encoded by WP_088843774.1.
- N6-(1,2-Dicarboxyethyl)-AMP <=> AMP + Fumarate in the cytosol. Adenylsuccinate lyase (EC 4.3.2.2), encoded by WP_088841393.1.
- (S)-2-[5-Amino-1-(5-phospho-D-ribosyl)imidazole-4-carboxamido]succinate <=> 5-Amino-1-(5-Phospho-D-ribosyl)imidazole-4-carboxamide + Fumarate in the cytosol. Adenylosuccinate lyase (EC 4.3.2.2), encoded by WP_088841393.1.
- 10-Formyltetrahydrofolate + 5-Amino-1-(5-Phospho-D-ribosyl)imidazole-4-carboxamide <=> 5-Formamido-1-(5-phospho-D-ribosyl)imidazole-4-carboxamide + 5,6,7,8-Tetrahydrofolate in the cytosol. Phosphoribosylaminoimidazolecarboxamide formyltransferase (EC 2.1.2.3), encoded by WP_088843591.1.
- H2O + IMP <=> 5-Formamido-1-(5-phospho-D-ribosyl)imidazole-4-carboxamide in the cytosol. IMP cyclohydrolase (EC 3.5.4.10), encoded by WP_088843591.1.
- 10-Formyltetrahydrofolate + N1-(5-Phospho-D-ribosyl)glycinamide <=> N2-Formyl-N1-(5-phospho-D-ribosyl)glycinamide + H+ + 5,6,7,8-Tetrahydrofolate in the cytosol. Phosphoribosylglycinamide formyltransferase (EC 2.1.2.2), encoded by WP_088844483.1.
- ATP + N2-Formyl-N1-(5-phospho-D-ribosyl)glycinamide + L-Glutamine + H2O => ADP + 2-(Formamido)-N1-(5-phospho-D-ribosyl)acetamidine + L-Glutamate + H+ + Phosphate in the cytosol. Phosphoribosylformylglycinamidine synthase (EC 6.3.5.3), encoded by WP_088844488.1 and WP_088844489.1.
- ATP + 2-(Formamido)-N1-(5-phospho-D-ribosyl)acetamidine => ADP + 5-amino-1-(5-phospho-D-ribosyl)imidazole + 2 H+ + Phosphate in the cytosol. Phosphoribosylaminoimidazole synthase (EC 6.3.3.1), encoded by WP_088844481.1.
- 5-amino-1-(5-phospho-D-ribosyl)imidazole + ATP + Bicarbonate => 5-phosphoribosyl-5-carboxyaminoimidazole + ADP + H+ + Phosphate in the cytosol. Phosphoribosylaminoimidazole carboxylase (EC 6.3.4.18), encoded by WP_088843633.1.
- 5-amino-1-(5-phospho-D-ribosyl)imidazole-4-carboxylate <=> 5-phosphoribosyl-5-carboxyaminoimidazole in the cytosol. Phosphoribosylaminoimidazole carboxylase (mutase rxn) (EC 5.4.99.18), encoded by WP_088841646.1.
- L-Aspartate + Carbamoyl phosphate => N-Carbamoyl-L-aspartate + H+ + Phosphate in the cytosol. Aspartate carbamoyltransferase (EC 2.1.3.2), encoded by WP_088841648.1 or WP_088844653.1.
- (S)-Dihydroorotate + H2O <=> N-Carbamoyl-L-aspartate + H+ in the cytosol. Dihydroorotase (EC 3.5.2.3), encoded by WP_088841647.1 or WP_088844653.1.
- ATP + L-Glutamine + H2O + UTP => ADP + CTP + L-Glutamate + 2 H+ + Phosphate in the cytosol. CTP synthase (glutamine) (EC 6.3.4.2), encoded by WP_088843849.1.
- (S)-Dihydroorotate + Ubiquinone-8 => Orotate + Ubiquinol-8 in the cytosol. Dihydoorotic acid dehydrogenase (quinone8), encoded by WP_088845478.1.
- Orotidine 5'-phosphate + Diphosphate <=> Orotate + 5-Phospho-alpha-D-ribose 1-diphosphate in the cytosol. Orotate phosphoribosyltransferase (EC 2.4.2.10), encoded by WP_088844490.1.
- L-Glutamine + H2O + 5-Phospho-alpha-D-ribose 1-diphosphate => L-Glutamate + Diphosphate + 5-Phospho-beta-D-ribosylamine in the cytosol. Glutamine phosphoribosyldiphosphate amidotransferase (EC 2.4.2.14), encoded by WP_088844482.1.
- ATP + Glycine + 5-Phospho-beta-D-ribosylamine <=> ADP + N1-(5-Phospho-D-ribosyl)glycinamide + H+ + Phosphate in the cytosol. Phosphoribosylglycinamide synthase (EC 6.3.4.13), encoded by WP_088844484.1.
- (S)-Dihydroorotate + Menaquinone 8 => Menaquinol 8 + Orotate in the cytosol. Dihydroorotic acid (menaquinone-8), encoded by WP_088845478.1.
- (S)-Dihydroorotate + O2 => Hydrogen peroxide + Orotate in the cytosol. Dihydoorotic acid dehydrogenase  irreversible (EC 1.3.99.11), encoded by WP_088845478.1.
- H2O + IMP + NAD+ => H+ + NADH + Xanthosine 5'-phosphate in the cytosol. IMP dehydrogenase (EC 1.1.1.205), encoded by WP_088844188.1.
- ATP + Ammonium + Xanthosine 5'-phosphate => AMP + GMP + 2 H+ + Diphosphate in the cytosol. GMP synthase (EC 6.3.5.2), encoded by WP_088842599.1 or WP_088842600.1.
- ATP + L-Glutamine + H2O + Xanthosine 5'-phosphate => AMP + L-Glutamate + GMP + 2 H+ + Diphosphate in the cytosol. GMP synthase (EC 6.3.5.2), encoded by WP_088842599.1 or WP_088842600.1.
- H+ + Orotidine 5'-phosphate => CO2 + UMP in the cytosol. Orotidine-5'-phosphate decarboxylase (EC 4.1.1.23), encoded by WP_088844491.1.
- 5-amino-1-(5-phospho-D-ribosyl)imidazole-4-carboxylate + L-Aspartate + ATP => (S)-2-[5-Amino-1-(5-phospho-D-ribosyl)imidazole-4-carboxamido]succinate + ADP + H+ + Phosphate in the cytosol. Phosphoribosylaminoimidazolesuccinocarboxamide synthase (EC 6.3.2.6), encoded by WP_088844487.1.